Menaquinone biosynthesis in SAR86 cluster bacterium SAR86E

Class: Quinol/quinone metabolism. Proteins placed by automatic annotation (unreviewed entries).

Sub-pathway: menaquinol from 1,4-dihydroxy-2-naphthoate
Step 2 of 2: demethylmenaquinone methyltransferase (EC 2.1.1.163); 2-methoxy-6-polyprenyl-1,4-benzoquinol methylase (EC 2.1.1.201). Genes: ubiE (B273_0976, K6GIN7)
  a 2-demethylmenaquinol + S-adenosyl-L-methionine = a menaquinol + S-adenosyl-L-homocysteine + H(+) [RHEA:42640]
  a 2-methoxy-6-(all-trans-polyprenyl)benzene-1,4-diol + S-adenosyl-L-methionine = a 5-methoxy-2-methyl-3-(all-trans-polyprenyl)benzene-1,4-diol + S-adenosyl-L-homocysteine + H(+) [RHEA:28286]
